Proline biosynthesis in Crinalium epipsammum PCC 9333

Genome GCF_000317495.1 (Cyanobacteriota); 3 of 4 orthologous groups present.

- ProB, Glutamate 5-kinase (COG0263; EC 2.7.2.11): CRI9333_RS12265 (WP_015203491.1, 369 aa)
- ProA, Gamma-glutamyl phosphate reductase (COG0014; EC 1.2.1.41): CRI9333_RS05335 (WP_015202139.1, 435 aa), CRI9333_RS08965 (WP_015202845.1, 422 aa)
- ProC, Pyrroline-5-carboxylate reductase (COG0345; EC 1.5.1.2): CRI9333_RS18395 (WP_015204676.1, 268 aa)
Not found in this genome: OCDMu (COG2423)
